Pathway: Amino sugar and nucleotide sugar metabolism - Metabacillus elymi
KEGG pathway meku00520
Organism: Metabacillus elymi (Prokaryotes > Bacteria > Bacilli > Metabacillus)
Derived from the reference map by orthology, which does not show that the pathway is active here.
Class: Metabolism > Glycan biosynthesis and metabolism

UDP-MurNAc biosynthesis, Fru-6P => UDP-MurNAc (module M00995, complete in this genome):
(1) D-Fructose 6-phosphate => D-Glucosamine 6-phosphate. L-Glutamine + D-Fructose 6-phosphate <=> L-Glutamate + D-Glucosamine 6-phosphate (R00768, EC 2.6.1.16). Catalysed by glutamine---fructose-6-phosphate transaminase (isomerizing): glmS (HUW50_10300).
(2) D-Glucosamine 6-phosphate <=> alpha-D-Glucosamine 1-phosphate. alpha-D-Glucosamine 1-phosphate <=> D-Glucosamine 6-phosphate (R02060, EC 5.4.2.10). Catalysed by phosphoglucosamine mutase: HUW50_10295.
(3) alpha-D-Glucosamine 1-phosphate => N-Acetyl-alpha-D-glucosamine 1-phosphate. Acetyl-CoA + alpha-D-Glucosamine 1-phosphate <=> CoA + N-Acetyl-alpha-D-glucosamine 1-phosphate (R05332, EC 2.3.1.157). Catalysed by bifunctional UDP-N-acetylglucosamine pyrophosphorylase / glucosamine-1-phosphate N-acetyltransferase: glmU (HUW50_09495).
(4) N-Acetyl-alpha-D-glucosamine 1-phosphate => UDP-N-acetyl-alpha-D-glucosamine. UTP + N-Acetyl-alpha-D-glucosamine 1-phosphate <=> Diphosphate + UDP-N-acetyl-alpha-D-glucosamine (R00416, EC 2.7.7.23). Catalysed by bifunctional UDP-N-acetylglucosamine pyrophosphorylase / glucosamine-1-phosphate N-acetyltransferase: glmU.
(5) UDP-N-acetyl-alpha-D-glucosamine => UDP-N-acetyl-3-(1-carboxyvinyl)-D-glucosamine. Phosphoenolpyruvate + UDP-N-acetyl-alpha-D-glucosamine <=> UDP-N-acetyl-3-(1-carboxyvinyl)-D-glucosamine + Orthophosphate (R00660, EC 2.5.1.7). Catalysed by UDP-N-acetylglucosamine 1-carboxyvinyltransferase: murA (HUW50_07875), HUW50_08055.
(6) UDP-N-acetyl-3-(1-carboxyvinyl)-D-glucosamine => UDP-N-acetylmuramate. UDP-N-acetylmuramate + NAD+ <=> UDP-N-acetyl-3-(1-carboxyvinyl)-D-glucosamine + NADH + H+ (R03191, EC 1.3.1.98). Catalysed by UDP-N-acetylmuramate dehydrogenase: murB (HUW50_19290). Alternatively: UDP-N-acetylmuramate + NADP+ <=> UDP-N-acetyl-3-(1-carboxyvinyl)-D-glucosamine + NADPH + H+ (R03192, EC 1.3.1.98). Catalysed by UDP-N-acetylmuramate dehydrogenase: murB.

UDP-Glc biosynthesis, Glc => UDP-Glc (module M00549, complete in this genome):
(1) alpha-D-Glucose => alpha-D-Glucose 6-phosphate. ATP + alpha-D-Glucose <=> ADP + alpha-D-Glucose 6-phosphate (R01786, EC 2.7.1.2). Catalysed by glucokinase: HUW50_00875, HUW50_07645.
(2) alpha-D-Glucose 6-phosphate <=> D-Glucose 1-phosphate. D-Glucose 1-phosphate <=> alpha-D-Glucose 6-phosphate (R00959, EC 5.4.2.2). Catalysed by phosphoglucomutase: HUW50_12395, HUW50_13995.
(3) D-Glucose 1-phosphate <=> UDP-glucose. UTP + D-Glucose 1-phosphate <=> Diphosphate + UDP-glucose (R00289, EC 2.7.7.9). Catalysed by UTP--glucose-1-phosphate uridylyltransferase: galU (HUW50_00740), galU (HUW50_06680), galU (HUW50_07425), galU (HUW50_07590).

UDP-Gal biosynthesis, Gal => UDP-Gal (module M00554, complete in this genome):
(1) alpha-D-Galactose => alpha-D-Galactose 1-phosphate. ATP + alpha-D-Galactose <=> ADP + alpha-D-Galactose 1-phosphate (R01092, EC 2.7.1.6). Catalysed by galactokinase: HUW50_08410.
(2) alpha-D-Galactose 1-phosphate <=> UDP-alpha-D-galactose. UDP-glucose + alpha-D-Galactose 1-phosphate <=> D-Glucose 1-phosphate + UDP-alpha-D-galactose (R00955, EC 2.7.7.12). Catalysed by UDPglucose--hexose-1-phosphate uridylyltransferase: galT (HUW50_08400).

GDP-Man biosynthesis, Fru-6P => GDP-Man (module M01000, partly present):
(1) D-Fructose 6-phosphate <=> D-Mannose 6-phosphate. D-Mannose 6-phosphate <=> D-Fructose 6-phosphate (R00772, EC 5.3.1.8). Catalysed by mannose-6-phosphate isomerase: manA (HUW50_06195), manA (HUW50_12250).
(2) D-Mannose 6-phosphate <=> D-Mannose 1-phosphate. Reaction R01818. No gene is listed for this step.
(3) D-Mannose 1-phosphate <=> GDP-mannose. GTP + D-Mannose 1-phosphate <=> Diphosphate + GDP-mannose (R00885, EC 2.7.7.13). Catalysed by mannose-1-phosphate guanylyltransferase: HUW50_13865.

Further reactions:
- UDP-glucose => UDP-glucuronate. UDP-glucose + H2O + 2 NAD+ <=> UDP-glucuronate + 2 NADH + 2 H+ (R00286, EC 1.1.1.22). Catalysed by UDPglucose 6-dehydrogenase: HUW50_06630, HUW50_07595.
- UDP-glucose <=> UDP-alpha-D-galactose (R00291, EC 5.1.3.2). Catalysed by UDP-glucose 4-epimerase: galE (HUW50_00630), HUW50_06625, galE (HUW50_07535), galE (HUW50_08405).
- D-Glucosamine 6-phosphate => D-Fructose 6-phosphate. D-Glucosamine 6-phosphate + H2O <=> D-Fructose 6-phosphate + Ammonia (R00765, EC 3.5.99.6). Catalysed by glucosamine-6-phosphate deaminase: nagB (HUW50_13130).
- UDP-N-acetyl-alpha-D-glucosamine <=> UDP-N-acetyl-D-mannosamine (R00420, EC 5.1.3.14). Catalysed by UDP-N-acetylglucosamine 2-epimerase (non-hydrolysing): wecB (HUW50_07440).
- N-Acetyl-D-glucosamine 6-phosphate => D-Glucosamine 6-phosphate. N-Acetyl-D-glucosamine 6-phosphate + H2O <=> D-Glucosamine 6-phosphate + Acetate (R02059, EC 3.5.1.25). Catalysed by N-acetylglucosamine-6-phosphate deacetylase: nagA (HUW50_13135).
- N-Acetyl-D-glucosamine => N-Acetyl-D-glucosamine 6-phosphate. Protein N(pi)-phospho-L-histidine + N-Acetyl-D-glucosamine <=> Protein histidine + N-Acetyl-D-glucosamine 6-phosphate (R05199, EC 2.7.1.193). Catalysed by sugar PTS system EIIA component: HUW50_15020, HUW50_26040; N-acetylglucosamine PTS system EIICBA or EIICB component: HUW50_13140.
- Chitobiose => N-Acetyl-D-glucosamine. Chitobiose + H2O <=> 2 N-Acetyl-D-glucosamine (R00022, EC 3.2.1.52). Catalysed by beta-N-acetylhexosaminidase: nagZ (HUW50_23370).
- N-Acetylmuramate => N-Acetylmuramic acid 6-phosphate. N-Acetylmuramate + Protein N(pi)-phospho-L-histidine <=> N-Acetylmuramic acid 6-phosphate + Protein histidine (R08559, EC 2.7.1.192). Catalysed by sugar PTS system EIIA component: HUW50_15020, HUW50_26040.
- alpha-D-Glucose 6-phosphate <=> beta-D-Fructose 6-phosphate (R02740, EC 5.3.1.9). Catalysed by glucose-6-phosphate isomerase: HUW50_04340.
- alpha-D-Glucose 6-phosphate <=> D-Fructose 6-phosphate (R13199, EC 5.3.1.9). Catalysed by glucose-6-phosphate isomerase: HUW50_04340.
- D-Glucose 1-phosphate <=> ADP-glucose. ATP + D-Glucose 1-phosphate <=> Diphosphate + ADP-glucose (R00948, EC 2.7.7.27). Catalysed by glucose-1-phosphate adenylyltransferase: glgD (HUW50_02970), HUW50_02975, HUW50_03690.
- D-Glucose 1-phosphate <=> CDP-glucose. CTP + D-Glucose 1-phosphate <=> Diphosphate + CDP-glucose (R00956, EC 2.7.7.33). Catalysed by glucose-1-phosphate cytidylyltransferase: rfbF (HUW50_13890).
- 1,4-beta-D-Xylan => D-Xylose. D-Xylose + 1,4-beta-D-Xylan <=> 1,4-beta-D-Xylan + H2O (R01433, EC 3.2.1.37). Catalysed by xylan 1,4-beta-xylosidase: HUW50_03570, HUW50_20545; xylan 1,4-beta-xylosidase: HUW50_17420.
- Arabinan => L-Arabinose. Arabinan + H2O <=> Arabinan + L-Arabinose (R01762, EC 3.2.1.55). Catalysed by alpha-L-arabinofuranosidase: HUW50_14655, HUW50_17665; arabinoxylan arabinofuranohydrolase: HUW50_15390.
- D-Fructose => D-Fructose 6-phosphate. ATP + D-Fructose <=> ADP + D-Fructose 6-phosphate (R00760, EC 2.7.1.4). Catalysed by fructokinase: HUW50_11540, HUW50_15520.
- D-Glucose => alpha-D-Glucose 6-phosphate. Protein N(pi)-phospho-L-histidine + D-Glucose <=> Protein histidine + alpha-D-Glucose 6-phosphate (R02738, EC 2.7.1.199). Catalysed by sugar PTS system EIIA component: HUW50_15020, HUW50_26040; maltose/glucose PTS system EIICB component: HUW50_15030; glucose PTS system EIICBA or EIICB component: HUW50_18310.

Modules complete in this genome:
- UDP-Glc biosynthesis, Glc => UDP-Glc (M00549)
- UDP-Gal biosynthesis, Gal => UDP-Gal (M00554)
- UDP-GlcNAc biosynthesis, prokaryotes, Fru-6P => UDP-GlcNAc (M00909)
- UDP-MurNAc biosynthesis, Fru-6P => UDP-MurNAc (M00995)
